Organism: Erigeron canadensis
Source: MapMan bin assignment (PLAZA 5.0)

Substate (2):
ECA234G1085, ECA236G2139

Subgroup 2 (2):
ECA236G3690 ECA247G0011

Subgroup 3 (1):
ECA248G3427

Substate (2):
ECA234G1805 ECA236G2564

Substate (1):
ECA233G3232

Substate (4):
ECA232G2000 ECA232G2723 ECA238G0403 ECA247G2028

Substate (1):
ECA246G2819

Subgroup 8 (4):
ECA233G2148, ECA236G1975, ECA240G1632, ECA248G0393

Subgroup 9 (6):
ECA248G3438 ECA232G4152 ECA238G3018 ECA234G3782 ECA246G1972 ECA240G2657

Subgroup 10 (5):
ECA238G3859, ECA246G0221, ECA240G2975, ECA232G2556, ECA234G2282

Subgroup 11 (3):
ECA246G5115, ECA238G2943, ECA232G2302

MapMan bin: Protein homeostasis > ubiquitin-proteasome system > ubiquitin-fold protein conjugation > Cullin-based ubiquitylation complexes > CUL3-BTB E3 ubiquitin ligase complexes > BTB/POZ substrate adaptor activities
Identifier: 19.2.2.8.2.2
Parent bin: Protein homeostasis > ubiquitin-proteasome system > ubiquitin-fold protein conjugation > Cullin-based ubiquitylation complexes > CUL3-BTB E3 ubiquitin ligase complexes
Child terms with annotated genes: Protein homeostasis > ubiquitin-proteasome system > ubiquitin-fold protein conjugation > Cullin-based ubiquitylation complexes > CUL3-BTB E3 ubiquitin ligase complexes > BTB/POZ substrate adaptor activities > substate adaptor (NPH3) (2); Protein homeostasis > ubiquitin-proteasome system > ubiquitin-fold protein conjugation > Cullin-based ubiquitylation complexes > CUL3-BTB E3 ubiquitin ligase complexes > BTB/POZ substrate adaptor activities > substrate adaptor (DOT3) (2); Protein homeostasis > ubiquitin-proteasome system > ubiquitin-fold protein conjugation > Cullin-based ubiquitylation complexes > CUL3-BTB E3 ubiquitin ligase complexes > BTB/POZ substrate adaptor activities > substrate adaptor (SETH6) (1); Protein homeostasis > ubiquitin-proteasome system > ubiquitin-fold protein conjugation > Cullin-based ubiquitylation complexes > CUL3-BTB E3 ubiquitin ligase complexes > BTB/POZ substrate adaptor activities > substate adaptor (LRB) (2); Protein homeostasis > ubiquitin-proteasome system > ubiquitin-fold protein conjugation > Cullin-based ubiquitylation complexes > CUL3-BTB E3 ubiquitin ligase complexes > BTB/POZ substrate adaptor activities > substate adaptor (FBL) (1); Protein homeostasis > ubiquitin-proteasome system > ubiquitin-fold protein conjugation > Cullin-based ubiquitylation complexes > CUL3-BTB E3 ubiquitin ligase complexes > BTB/POZ substrate adaptor activities > substate adaptor (BT) (4); Protein homeostasis > ubiquitin-proteasome system > ubiquitin-fold protein conjugation > Cullin-based ubiquitylation complexes > CUL3-BTB E3 ubiquitin ligase complexes > BTB/POZ substrate adaptor activities > substate adaptor (BPH1) (1); Protein homeostasis > ubiquitin-proteasome system > ubiquitin-fold protein conjugation > Cullin-based ubiquitylation complexes > CUL3-BTB E3 ubiquitin ligase complexes > BTB/POZ substrate adaptor activities > substrate adaptor (BPM) (4); Protein homeostasis > ubiquitin-proteasome system > ubiquitin-fold protein conjugation > Cullin-based ubiquitylation complexes > CUL3-BTB E3 ubiquitin ligase complexes > BTB/POZ substrate adaptor activities > substrate adaptor (AHT) (6); Protein homeostasis > ubiquitin-proteasome system > ubiquitin-fold protein conjugation > Cullin-based ubiquitylation complexes > CUL3-BTB E3 ubiquitin ligase complexes > BTB/POZ substrate adaptor activities > substrate adaptor (NPY) (5); Protein homeostasis > ubiquitin-proteasome system > ubiquitin-fold protein conjugation > Cullin-based ubiquitylation complexes > CUL3-BTB E3 ubiquitin ligase complexes > BTB/POZ substrate adaptor activities > substrate adaptor (NCL/NCH) (3)
